Regulon: Aradu.Q3HQI targets
Species: Arachis duranensis
Database: PlantRegMap
Method: promoter motif matches that lie in conserved elements or pass the FunTFBS conservation filter

Targets with a functional binding site (FunTFBS) (52):
Aradu.M4ZYN, Aradu.0L0FQ, Aradu.LAC79, Aradu.Z5B3Q, Aradu.44Z6R, Aradu.5NM63, Aradu.X8Q0I, Aradu.FZ269, Aradu.CJP01, Aradu.9P5WT, Aradu.ISR38, Aradu.F0X60, Aradu.WB4GB, Aradu.A86G7, Aradu.43K0P, Aradu.L8CA4, Aradu.V6ZNL, Aradu.V81ZJ, Aradu.C6D4N, Aradu.AW6NB, Aradu.V1YHS, Aradu.GN6SE, Aradu.8D3W5, Aradu.5XW8A, Aradu.209HM,
Aradu.F5TUU, Aradu.132XZ, Aradu.YY1U3, Aradu.VW5I8, Aradu.SB00U, Aradu.HS2H7, Aradu.ZA91W, Aradu.B98FL, Aradu.82TF8, Aradu.0Q16W, Aradu.DWL24, Aradu.IYZ9W, Aradu.TD28B, Aradu.1BJ1T, Aradu.1QI16, Aradu.59RNH, Aradu.4E6H2, Aradu.XUN74, Aradu.J1G4Q, Aradu.SIK94, Aradu.S8FCR, Aradu.56ICC, Aradu.W4RCV, Aradu.27A1J, Aradu.5Q23Z,
Aradu.L0YDF, Aradu.LWU2M

Targets with a motif in a conserved element (506):
Aradu.L7ESN Aradu.NQ3D2 Aradu.DYR5W Aradu.YA6PI Aradu.JK6CF Aradu.2CK5F Aradu.VL4PN Aradu.E70EA Aradu.K44IT Aradu.3PW83 Aradu.B1KF0 Aradu.06L51 Aradu.Z2HCJ Aradu.76YTI Aradu.LBL22 Aradu.88HTG Aradu.NSL0R Aradu.4IC4Q Aradu.DQQ0U Aradu.CNS98 Aradu.C3HKT Aradu.S8XWY Aradu.XI9XH Aradu.R0TCR Aradu.LXN93
Aradu.V5M8K Aradu.G9994 Aradu.0GQ4V Aradu.7HD47 Aradu.GL2DQ Aradu.MM6MH Aradu.79L6D Aradu.N2D1U Aradu.V02P7 Aradu.HVU05 Aradu.2B9FT Aradu.KB1DP Aradu.K3NKF Aradu.NK0QH Aradu.3N4WU Aradu.TI0Z7 Aradu.FKD86 Aradu.2SK6X Aradu.L3ISZ Aradu.E4FA8 Aradu.0QZ0H Aradu.85LHG Aradu.VJ0SY Aradu.J2EE7 Aradu.UAZ8Y
Aradu.MTW86 Aradu.KY2PZ Aradu.F9LPP Aradu.TB0L3 Aradu.F7VPP Aradu.KVK62 Aradu.UY4FN Aradu.WFL8Z Aradu.2L1YZ Aradu.8G7CT Aradu.FC4WK Aradu.B8V9A Aradu.NI3KM Aradu.LXL1K Aradu.IW8J6 Aradu.I9JHM Aradu.A3Q4R Aradu.ZD40P Aradu.H6J6H Aradu.MEI7N Aradu.AKB12 Aradu.5FM79 Aradu.C4XJQ Aradu.DI8I7 Aradu.3EE99
Aradu.3N04M Aradu.W9NWV Aradu.V9U81 Aradu.PXZ8J Aradu.KJ6HK Aradu.8Y6WE Aradu.B29D3 Aradu.1DA21 Aradu.Y8D6L Aradu.45YRJ Aradu.L542Q Aradu.TM1EU Aradu.4G8YD Aradu.KY6HN Aradu.3P5DT Aradu.M9FCE Aradu.MF1QL Aradu.E09D3 Aradu.D8LW2 Aradu.Y8LHL Aradu.FPC2C Aradu.GE83I Aradu.E7MGX Aradu.71SKG Aradu.KTY6M
Aradu.LTA3C Aradu.JEC4J Aradu.TK1NR Aradu.25NPV Aradu.7TH5V Aradu.H3AX1 Aradu.JRF6F Aradu.CD8IH Aradu.CH4M9 Aradu.VV48V Aradu.M66BW Aradu.ZRV6N Aradu.L8V4X Aradu.3H48I Aradu.B1C6F Aradu.P4W2F Aradu.HU8ZS Aradu.ZWU63 Aradu.R6NM7 Aradu.5I03J Aradu.HT2KR Aradu.06JB2 Aradu.43J56 Aradu.1F1FD Aradu.963L7
Aradu.5N0BY Aradu.NL2WD Aradu.WB7Y4 Aradu.1V1M2 Aradu.IE2TT Aradu.V0IFJ Aradu.R77UT Aradu.20H38 Aradu.3CA58 Aradu.8LT75 Aradu.H8AL3 Aradu.36LCY Aradu.5Z56U Aradu.1M2X1 Aradu.S9QGV Aradu.FZ0TC Aradu.ETS05 Aradu.U22U9 Aradu.C9H0X Aradu.33XZT Aradu.7GQ9E Aradu.JTV49 Aradu.Z561G Aradu.29WBI Aradu.64BNM
Aradu.N3KMZ Aradu.TQ9JU Aradu.7Q1J6 Aradu.7VN3M Aradu.9L77E Aradu.X0HV2 Aradu.2Q7VA Aradu.P00A1 Aradu.Q0NF8 Aradu.S69YP Aradu.RHE82 Aradu.B353U Aradu.TIH7T Aradu.ZJ292 Aradu.D9L3J Aradu.V7R89 Aradu.E1B1W Aradu.88SWU Aradu.JI7QV Aradu.GLU13 Aradu.920XA Aradu.BDJ3J Aradu.95TME Aradu.UR6GE Aradu.H6ZW2
Aradu.80EYC Aradu.C6P70 Aradu.UD253 Aradu.PF7M9 Aradu.X3GYY Aradu.TWP4N Aradu.WHM45 Aradu.2T909 Aradu.6L9TM Aradu.B0DQA Aradu.TXI2C Aradu.15BNX Aradu.S156I Aradu.P9H52 Aradu.7N75D Aradu.NF6XD Aradu.MC8PX Aradu.ZH9JR Aradu.YH8NY Aradu.M2JBM Aradu.T8M8U Aradu.V67TA Aradu.8361A Aradu.X4JYD Aradu.LE48F
Aradu.FRY3G Aradu.Z74A8 Aradu.A1BA5 Aradu.G22I6 Aradu.W58FE Aradu.88IFJ Aradu.4G24A Aradu.CA6YX Aradu.Y1F2J Aradu.TLG7W Aradu.XQF49 Aradu.T3Z7L Aradu.J2SZY Aradu.6XE07 Aradu.85JWF Aradu.D4WQD Aradu.EG1H0 Aradu.HU94F Aradu.X64YA Aradu.934TY Aradu.455QS Aradu.N1T59 Aradu.P7E0B Aradu.VM94P Aradu.B4D1B
Aradu.I0DSK Aradu.A0LLL Aradu.YC3N7 Aradu.N446Y Aradu.94BIF Aradu.VN4G1 Aradu.23DFM Aradu.WC9V5 Aradu.2V8U8 Aradu.Z9QXU Aradu.4NN7Y Aradu.XC37D Aradu.4KD1L Aradu.CM5QW Aradu.ZX312 Aradu.V2F60 Aradu.W2R6P Aradu.TN73S Aradu.X3U5Y Aradu.637TZ Aradu.91M2N Aradu.I94L5 Aradu.TJ08A Aradu.K9R11 Aradu.AS61L
Aradu.S4LWP Aradu.LJC5T Aradu.XT75Q Aradu.6ZE3A Aradu.DGR2N Aradu.CTE87 Aradu.0Q088 Aradu.BC6IG Aradu.54J14 Aradu.ZV73M Aradu.583N0 Aradu.23Z4K Aradu.IYJ7N Aradu.Z6I4Q Aradu.JMD12 Aradu.WTH25 Aradu.ET8VH Aradu.ZQ118 Aradu.J3P01 Aradu.E9CVQ Aradu.NG7W7 Aradu.9SJ9X Aradu.YA43U Aradu.ZB530 Aradu.Y681G
Aradu.74DEV Aradu.RMG12 Aradu.NUY55 Aradu.SA2KN Aradu.UYR4V Aradu.R7JCU Aradu.DJ62L Aradu.6RE94 Aradu.PY08C Aradu.W87GJ Aradu.X36Q4 Aradu.3Q3XZ Aradu.0U5ND Aradu.GM7SL Aradu.JA5WG Aradu.1F737 Aradu.UY1G3 Aradu.U7TY3 Aradu.EI6YW Aradu.79876 Aradu.E2TII Aradu.LHY14 Aradu.FA64P Aradu.MW4MQ Aradu.92MYK
Aradu.WF86F Aradu.26U2T Aradu.47FME Aradu.CJN5E Aradu.V0JK3 Aradu.U876F Aradu.AA2QE Aradu.0124J Aradu.6T93V Aradu.LW197 Aradu.R082J Aradu.DLS5S Aradu.CS6EY Aradu.UB39J Aradu.CSN5D Aradu.7S7IW Aradu.KEG9Z Aradu.VT50X Aradu.U5CVT Aradu.V0B1P Aradu.S9XBY Aradu.NG7DJ Aradu.ST5ZJ Aradu.N2G7A Aradu.H4KIC
Aradu.8VT0P Aradu.RH99R Aradu.F8Z1P Aradu.J5RA5 Aradu.QK77V Aradu.29IAA Aradu.BH39W Aradu.43TRE Aradu.VD3WH Aradu.L80D4 Aradu.WKA92 Aradu.V9D7S Aradu.7H2NF Aradu.XD5SD Aradu.JGE04 Aradu.S118M Aradu.DD097 Aradu.EXN4Y Aradu.T9UI2 Aradu.T8NVI Aradu.2CQ5F Aradu.CE2Z4 Aradu.BK9FC Aradu.NT9AZ Aradu.R2K02
Aradu.M3Y4T Aradu.WC7E6 Aradu.C4M03 Aradu.2F17T Aradu.T98VT Aradu.HPM23 Aradu.1W3A3 Aradu.0KI78 Aradu.ZPB6A Aradu.SLM5J Aradu.P2C14 Aradu.KSI0H Aradu.9P432 Aradu.JN04D Aradu.XPZ1I Aradu.HB2NT Aradu.U5DG8 Aradu.T8SPL Aradu.K7TJG Aradu.F7E8U Aradu.YGS80 Aradu.CG86T Aradu.KUT09 Aradu.C64A0 Aradu.EV8G8
Aradu.H7VGN Aradu.RB14Z Aradu.7N61Y Aradu.10ILW Aradu.RZM6B Aradu.WJZ15 Aradu.H0LYU Aradu.QVF0N Aradu.JB1F3 Aradu.M8S2L Aradu.0603J Aradu.U6TH3 Aradu.K8V1Y Aradu.QIJ36 Aradu.LQK8F Aradu.EF798 Aradu.P1EWT Aradu.RU466 Aradu.RRR8S Aradu.A6ZR4 Aradu.C7MQ0 Aradu.GHZ7R Aradu.KE4QA Aradu.LSK5Q Aradu.605LG
Aradu.Z4RIW Aradu.6SC3T Aradu.09HBR Aradu.IJX5P Aradu.3S8BR Aradu.M999T Aradu.085I9 Aradu.RP61F Aradu.GY08R Aradu.Q9REZ Aradu.BZ2JW Aradu.JZT13 Aradu.7X4NW Aradu.GWQ57 Aradu.WLH9X Aradu.FXP12 Aradu.D2EC5 Aradu.E177P Aradu.B4D3A Aradu.U9IPR Aradu.5FI5Z Aradu.X23MZ Aradu.H56YA Aradu.B4YLF Aradu.2C47B
Aradu.ZY67R Aradu.P54FB Aradu.CZD45 Aradu.YUY1S Aradu.NGF0Q Aradu.QE2M1 Aradu.0V7ZE Aradu.RUD50 Aradu.V4LAJ Aradu.1SY66 Aradu.JT5HU Aradu.ZS3RY Aradu.77I9K Aradu.3D2PD Aradu.M0PP9 Aradu.0H2L9 Aradu.JFW6W Aradu.L0SAU Aradu.0JV1U Aradu.DMZ1C Aradu.P3PDP Aradu.V7EH0 Aradu.ZAK9S Aradu.Z21S2 Aradu.AE5P7
Aradu.FDA9D Aradu.142E0 Aradu.L5Z6S Aradu.78P56 Aradu.BVL00 Aradu.VA2XQ Aradu.L1J51 Aradu.G8H5M Aradu.ZFX0Z Aradu.V9463 Aradu.J62LJ Aradu.8G4YR Aradu.A32JJ Aradu.3L1J2 Aradu.1A3FB Aradu.23179 Aradu.CPZ9B Aradu.JJW6C Aradu.F9182 Aradu.37I5C Aradu.LF7M7 Aradu.CK8F4 Aradu.NBK2Z Aradu.SL14E Aradu.HU8I6
Aradu.2AQ0S Aradu.8TG7Z Aradu.JG113 Aradu.48UVV Aradu.VRW76 Aradu.M1252 Aradu.VZQ81 Aradu.SVV7Y Aradu.6Z7EV Aradu.QPB15 Aradu.U77H9 Aradu.UEM5G Aradu.98L07 Aradu.Q5FHV Aradu.B9V6Z Aradu.9645F Aradu.Z156R Aradu.SJ6MI Aradu.2V69M Aradu.2P8HG Aradu.P431U Aradu.C5YVP Aradu.QK85I Aradu.PU63R Aradu.S1C9T
Aradu.V4MMR Aradu.K3RLW Aradu.CTP8M Aradu.QCH7F Aradu.JBU5E Aradu.CXJ1A
